A KEGG organism pathway
Organism: Tatumella sp. TA1 (Prokaryotes > Bacteria > Enterobacteria > Tatumella)
Derived from the reference map by orthology, which does not show that the pathway is active here.
Only part of this genome's gene assignments is listed here.

Reactions:
* UDP-N-acetyl-alpha-D-glucosamine => UDP-N-acetyl-3-(1-carboxyvinyl)-D-glucosamine. Phosphoenolpyruvate + UDP-N-acetyl-alpha-D-glucosamine <=> UDP-N-acetyl-3-(1-carboxyvinyl)-D-glucosamine + Orthophosphate (R00660, EC 2.5.1.7). Catalysed by UDP-N-acetylglucosamine 1-carboxyvinyltransferase: murA (EFZ10_01370).
* UDP-N-acetylmuramoyl-L-alanine => UDP-N-acetylmuramoyl-L-alanyl-D-glutamate. ATP + UDP-N-acetylmuramoyl-L-alanine + D-Glutamate <=> ADP + Orthophosphate + UDP-N-acetylmuramoyl-L-alanyl-D-glutamate (R02783, EC 6.3.2.9). Catalysed by UDP-N-acetylmuramoylalanine--D-glutamate ligase: EFZ10_03035.
* UDP-N-acetylmuramoyl-L-alanyl-gamma-D-glutamyl-L-lysine + D-Alanyl-D-alanine => UDPMurNAc(oyl-L-Ala-D-gamma-Glu-L-Lys-D-Ala-D-Ala). ATP + UDP-N-acetylmuramoyl-L-alanyl-gamma-D-glutamyl-L-lysine + D-Alanyl-D-alanine <=> ADP + Orthophosphate + UDPMurNAc(oyl-L-Ala-D-gamma-Glu-L-Lys-D-Ala-D-Ala) (R04573, EC 6.3.2.10). Catalysed by UDP-N-acetylmuramoyl-tripeptide--D-alanyl-D-alanine ligase: EFZ10_03025.
* UDPMurNAc(oyl-L-Ala-D-gamma-Glu-L-Lys-D-Ala-D-Ala) + di-trans,poly-cis-Undecaprenyl phosphate => MurAc(oyl-L-Ala-D-gamma-Glu-L-Lys-D-Ala-D-Ala)-diphospho-undecaprenol. UDPMurNAc(oyl-L-Ala-D-gamma-Glu-L-Lys-D-Ala-D-Ala) + di-trans,poly-cis-Undecaprenyl phosphate <=> UMP + MurAc(oyl-L-Ala-D-gamma-Glu-L-Lys-D-Ala-D-Ala)-diphospho-undecaprenol (R05629, EC 2.7.8.13). Catalysed by phospho-N-acetylmuramoyl-pentapeptide-transferase: EFZ10_03030.
* MurAc(oyl-L-Ala-D-gamma-Glu-L-Lys-D-Ala-D-Ala)-diphospho-undecaprenol => Undecaprenyl-diphospho-N-acetylmuramoyl-(N-acetylglucosamine)-L-alanyl-gamma-D-glutamyl-L-lysyl-D-alanyl-D-alanine. MurAc(oyl-L-Ala-D-gamma-Glu-L-Lys-D-Ala-D-Ala)-diphospho-undecaprenol + UDP-N-acetyl-alpha-D-glucosamine <=> Undecaprenyl-diphospho-N-acetylmuramoyl-(N-acetylglucosamine)-L-alanyl-gamma-D-glutamyl-L-lysyl-D-alanyl-D-alanine + UDP (R05662, EC 2.4.1.227). Catalysed by UDP-N-acetylglucosamine--N-acetylmuramyl-(pentapeptide) pyrophosphoryl-undecaprenol N-acetylglucosamine transferase: murG (EFZ10_03045).
* UDP-N-acetylmuramoyl-L-alanyl-gamma-D-glutamyl-meso-2,6-diaminopimelate + D-Alanyl-D-alanine => UDP-N-acetylmuramoyl-L-alanyl-D-glutamyl-6-carboxy-L-lysyl-D-alanyl-D-alanine. ATP + UDP-N-acetylmuramoyl-L-alanyl-gamma-D-glutamyl-meso-2,6-diaminopimelate + D-Alanyl-D-alanine <=> ADP + Orthophosphate + UDP-N-acetylmuramoyl-L-alanyl-D-glutamyl-6-carboxy-L-lysyl-D-alanyl-D-alanine (R04617, EC 6.3.2.10). Catalysed by UDP-N-acetylmuramoyl-tripeptide--D-alanyl-D-alanine ligase: EFZ10_03025.
* UDP-N-acetylmuramoyl-L-alanyl-D-glutamyl-6-carboxy-L-lysyl-D-alanyl-D-alanine + di-trans,poly-cis-Undecaprenyl phosphate => Undecaprenyl-diphospho-N-acetylmuramoyl-L-alanyl-D-glutamyl-meso-2,6-diaminopimeloyl-D-alanyl-D-alanine. UDP-N-acetylmuramoyl-L-alanyl-D-glutamyl-6-carboxy-L-lysyl-D-alanyl-D-alanine + di-trans,poly-cis-Undecaprenyl phosphate <=> UMP + Undecaprenyl-diphospho-N-acetylmuramoyl-L-alanyl-D-glutamyl-meso-2,6-diaminopimeloyl-D-alanyl-D-alanine (R05630, EC 2.7.8.13). Catalysed by phospho-N-acetylmuramoyl-pentapeptide-transferase: EFZ10_03030.
* Undecaprenyl-diphospho-N-acetylmuramoyl-L-alanyl-D-glutamyl-meso-2,6-diaminopimeloyl-D-alanyl-D-alanine => Undecaprenyl-diphospho-N-acetylmuramoyl-(N-acetylglucosamine)-L-alanyl-D-glutamyl-meso-2,6-diaminopimeloyl-D-alanyl-D-alanine. Undecaprenyl-diphospho-N-acetylmuramoyl-L-alanyl-D-glutamyl-meso-2,6-diaminopimeloyl-D-alanyl-D-alanine + UDP-N-acetyl-alpha-D-glucosamine <=> Undecaprenyl-diphospho-N-acetylmuramoyl-(N-acetylglucosamine)-L-alanyl-D-glutamyl-meso-2,6-diaminopimeloyl-D-alanyl-D-alanine + UDP (R05032, EC 2.4.1.227). Catalysed by UDP-N-acetylglucosamine--N-acetylmuramyl-(pentapeptide) pyrophosphoryl-undecaprenol N-acetylglucosamine transferase: murG.
* di-trans,poly-cis-Undecaprenyl diphosphate => di-trans,poly-cis-Undecaprenyl phosphate. di-trans,poly-cis-Undecaprenyl diphosphate + H2O <=> di-trans,poly-cis-Undecaprenyl phosphate + Orthophosphate (R05627, EC 3.6.1.27). Catalysed by undecaprenyl-diphosphatase: EFZ10_04935.

Other genes on the map:
* ftsW (EFZ10_03040): peptidoglycan glycosyltransferase [K03588; EC 2.4.99.28]
* mrdA (EFZ10_13170): penicillin-binding protein 2 [K05515; EC 3.4.16.4]
* rodA (EFZ10_04330): peptidoglycan glycosyltransferase [K05837; EC 2.4.99.28]

This pathway is Peptidoglycan biosynthesis - Tatumella sp. TA1.
KEGG pathway tatu00550
Class: Metabolism > Glycan biosynthesis and metabolism
